Sucrose biosynthesis in Hydrococcus rivularis NIES-593

Class: Glycan biosynthesis. Proteins placed by automatic annotation (unreviewed entries).

Sub-pathway: sucrose from D-fructose 6-phosphate and UDP-alpha-D-glucose
Step 2 of 2: sucrose-phosphate phosphatase (EC 3.1.3.24). Genes: NIES593_12410 (A0A1U7HG94)
  sucrose 6(F)-phosphate + H2O = sucrose + phosphate [RHEA:19289]
